L-proline degradation into L-glutamate in Halovivax ruber XH-70

Class: Amino-acid degradation. Proteins placed by automatic annotation (unreviewed entries).

Sub-pathway: L-glutamate from L-proline
Step 1 of 2: proline dehydrogenase (EC 1.5.5.2). Genes: Halru_2250 (L0IF64)
  L-proline + a quinone = (S)-1-pyrroline-5-carboxylate + a quinol + H(+) [RHEA:23784]
